Polypeptide chain elongation in Sporisorium scitamineum

Class: Protein biosynthesis. Proteins placed by automatic annotation (unreviewed entries).

Member. Genes: SSCI04810.1 (A0A0F7S6D8)
  ATP + H2O = ADP + phosphate + H(+) [RHEA:13065]
Other members. Genes: SSCI36140.1 (A0A0F7RXT7)
